Organism: Actinidia chinensis
Source: MapMan bin assignment (PLAZA 5.0)

Genes assigned to this bin (8):
Actinidia35504, Actinidia07870, Actinidia39794, Actinidia09623, Actinidia05943, Actinidia08021, Actinidia36167, Actinidia08050

MapMan bin: Carbohydrate metabolism > oxidative pentose phosphate pathway > oxidative phase > glucose-6-phosphate dehydrogenase
Identifier: 3.9.1.1
Parent bin: Carbohydrate metabolism > oxidative pentose phosphate pathway > oxidative phase
